AGORA2 Corynebacteriumruchotii NCTC10254: Propanoate metabolism
Organism: Corynebacteriumruchotii NCTC10254
6 reactions and 7 genes.
Reactions are grouped by the subsystem they have in other AGORA2 strains.

1. Acetoacetyl Coenzyme A:Acetate Coa-Transferase, EC 6.2.1.16
   Acetoacetate + ATP + CoA → Acetoacetyl-CoA + AMP + Diphosphate  (cytoplasm)
   Genes: unknown gene and (DR045_RS05680 or DR045_RS02895)

2. 2-Methylisocitrate Dehydratase, EC 4.2.1.99
   (Z)-but-2-ene-1,2,3-tricarboxylate + H2O ⇌ (2S,3R)-3-hydroxybutane-1,2,3-tricarboxylate  (cytoplasm)
   Genes: DR045_RS06375

3. Methylmalonyl-CoA mutase, EC 5.4.99.2
   Succinyl-CoA ⇌ (R)-methylmalonyl-CoA(5-)  (cytoplasm)
   Genes: DR045_RS06420

4. methylmalonyl-CoA epimerase, EC 5.1.99.1
   (R)-methylmalonyl-CoA(5-) ⇌ (S)-methylmalonyl-CoA(5-)  (cytoplasm)
   Genes: DR045_RS12880

5. Phosphate acetyltransferase, EC 2.3.1.8
   phosphate + Propanoyl-CoA → CoA + Propanoyl phosphate  (cytoplasm)
   Genes: DR045_RS07390

6. Propionate kinase, EC 2.7.2.1
   ADP + Propanoyl phosphate ⇌ ATP + Propionate  (cytoplasm)
   Genes: DR045_RS07385